# Selenocompound metabolism - Pseudodesulfovibrio indicus
KEGG pathway dej00450
Organism: Pseudodesulfovibrio indicus (Prokaryotes > Bacteria > Thermodesulfobacteriota > Pseudodesulfovibrio)
Projected from a reference pathway through KEGG orthologs, so not all of it need apply to this organism.
Only part of this genome's gene assignments is listed here.
Class: Metabolism > Metabolism of other amino acids

Reactions:
Hydrogen selenide => Selenophosphoric acid. ATP + Hydrogen selenide + H2O <=> AMP + Selenophosphoric acid + Orthophosphate (R03595, EC 2.7.9.3). Catalysed by selenide, water dikinase: AWY79_02035.
L-Seryl-tRNA(Sec) + Selenophosphoric acid => L-Selenocysteinyl-tRNA(Sec). L-Seryl-tRNA(Sec) + Selenophosphoric acid <=> L-Selenocysteinyl-tRNA(Sec) + Orthophosphate (R08219, EC 2.9.1.1). Catalysed by L-seryl-tRNA(Ser) seleniumtransferase: AWY79_09370.
Selenate => Adenylyl selenate. ATP + Selenate <=> Diphosphate + Adenylyl selenate (R04929, EC 2.7.7.4). Catalysed by sulfate adenylyltransferase: sat (AWY79_04190), AWY79_13965.
L-Selenocysteine => L-Selenocystathionine. O-Phosphorylhomoserine + L-Selenocysteine <=> L-Selenocystathionine + Orthophosphate (R04944, EC 2.5.1.48). Catalysed by cystathionine gamma-synthase: AWY79_03740.
L-Selenomethionine => Selenomethionyl-tRNA(Met). ATP + L-Selenomethionine + tRNA(Met) <=> AMP + Diphosphate + Selenomethionyl-tRNA(Met) (R04773, EC 6.1.1.10). Catalysed by methionyl-tRNA synthetase: AWY79_09445.
L-Selenocysteine => L-Selenocystathionine. O-Succinyl-L-homoserine + L-Selenocysteine <=> L-Selenocystathionine + Succinate (R04946, EC 2.5.1.48). Catalysed by cystathionine gamma-synthase: AWY79_03740.
